1,4-dihydroxy-2-naphthoate biosynthesis in Helcobacillus massiliensis

Class: Quinol/quinone metabolism. Proteins placed by automatic annotation (unreviewed entries).

Sub-pathway: 1,4-dihydroxy-2-naphthoate from chorismate
Step 2 of 7: 2-succinyl-5-enolpyruvyl-6-hydroxy-3-cyclohexene-1-carboxylic-acid synthase (EC 2.2.1.9). Genes: menD (FHX50_001270, A0A839QZZ9)
  isochorismate + 2-oxoglutarate + H(+) = 5-enolpyruvoyl-6-hydroxy-2-succinyl-cyclohex-3-ene-1-carboxylate + CO2 [RHEA:25593]
Step 4 of 7: o-succinylbenzoate synthase (EC 4.2.1.113). Genes: menC (FHX50_001271, A0A839QTM6)
  (1R,6R)-6-hydroxy-2-succinyl-cyclohexa-2,4-diene-1-carboxylate = 2-succinylbenzoate + H2O [RHEA:10196]
Step 6 of 7: 1,4-dihydroxy-2-naphthoyl-CoA synthase (EC 4.1.3.36). Genes: menB (FHX50_001273, A0A839QW36)
  2-succinylbenzoyl-CoA + H(+) = 1,4-dihydroxy-2-naphthoyl-CoA + H2O [RHEA:26562]
